A KEGG organism pathway
Organism: Cupriavidus pinatubonensis JMP134 (Prokaryotes > Bacteria > Betaproteobacteria > Cupriavidus)
Genes are placed on KEGG's reference pathway by orthology. The organism may not use every step.

[Reaction sequence 1]
Step 1: L-Glutamate => L-Glutamyl-tRNA(Glu). tRNA(Glu) + L-Glutamate + ATP <=> L-Glutamyl-tRNA(Glu) + Diphosphate + AMP (R05578, EC 6.1.1.17). Catalysed by glutamyl-tRNA synthetase: Reut_A2123.
Step 2: L-Glutamyl-tRNA(Glu) => (S)-4-Amino-5-oxopentanoate. L-Glutamyl-tRNA(Glu) + NADPH + H+ <=> (S)-4-Amino-5-oxopentanoate + tRNA(Glu) + NADP+ (R04109, EC 1.2.1.70). Catalysed by glutamyl-tRNA reductase: Reut_A3043.
Step 3: (S)-4-Amino-5-oxopentanoate => 5-Aminolevulinate. 5-Aminolevulinate <=> (S)-4-Amino-5-oxopentanoate (R02272, EC 5.4.3.8). Catalysed by glutamate-1-semialdehyde 2,1-aminomutase: Reut_A2625.
Step 4: 5-Aminolevulinate => Porphobilinogen. 2 5-Aminolevulinate <=> Porphobilinogen + 2 H2O (R00036, EC 4.2.1.24). Catalysed by porphobilinogen synthase: Reut_A3149.
Step 5: Porphobilinogen => Hydroxymethylbilane. 4 Porphobilinogen + H2O <=> Hydroxymethylbilane + 4 Ammonia (R00084, EC 2.5.1.61). Catalysed by hydroxymethylbilane synthase: Reut_A0700.
Step 6: Hydroxymethylbilane => Uroporphyrinogen III. Hydroxymethylbilane <=> Uroporphyrinogen III + H2O (R03165, EC 4.2.1.75). Catalysed by uroporphyrinogen III methyltransferase / synthase: Reut_A0701.
Step 7: Uroporphyrinogen III => Coproporphyrinogen III. Uroporphyrinogen III <=> Coproporphyrinogen III + 4 CO2 (R03197, EC 4.1.1.37). Catalysed by uroporphyrinogen decarboxylase: Reut_A3342, Reut_B5441.
Step 8: Coproporphyrinogen III => Protoporphyrinogen IX. Coproporphyrinogen III + Oxygen <=> Protoporphyrinogen IX + 2 CO2 + 2 H2O (R03220, EC 1.3.3.3). Catalysed by coproporphyrinogen III oxidase: Reut_A2524. Alternatively: Coproporphyrinogen III + 2 S-Adenosyl-L-methionine <=> Protoporphyrinogen IX + 2 CO2 + 2 L-Methionine + 2 5'-Deoxyadenosine (R06895, EC 1.3.98.3). Catalysed by oxygen-independent coproporphyrinogen III oxidase: Reut_A3323.
Step 9: Protoporphyrinogen IX => Protoporphyrin. Protoporphyrinogen IX + 3 Acceptor <=> Protoporphyrin + 3 Reduced acceptor (R12605, EC 1.3.99.-). Catalysed by protoporphyrinogen IX oxidase: Reut_A2830.
Step 10: Protoporphyrin => Heme. Protoporphyrin + Fe2+ <=> Heme + 2 H+ (R00310, EC 4.98.1.1). Catalysed by protoporphyrin/coproporphyrin ferrochelatase: Reut_A1037.

[Reaction sequence 2]
Step 1: Cob(II)yrinate a,c diamide => Adenosyl cobyrinate a,c diamide. 2 ATP + 2 Cob(II)yrinate a,c diamide + [Reduced NADPH---hemoprotein reductase] <=> 2 Triphosphate + 2 Adenosyl cobyrinate a,c diamide + [Oxidized NADPH---hemoprotein reductase] (R12184, EC 2.5.1.17). Catalysed by cob(I)alamin adenosyltransferase: Reut_A2786; cob(I)alamin adenosyltransferase: Reut_A0657.
Step 2: Adenosyl cobyrinate a,c diamide => Adenosyl cobyrinate hexaamide. Adenosyl cobyrinate a,c diamide + 4 L-Glutamine + 4 ATP + 4 H2O <=> Adenosyl cobyrinate hexaamide + 4 L-Glutamate + 4 Orthophosphate + 4 ADP (R05225, EC 6.3.5.10). Catalysed by adenosylcobyric acid synthase: Reut_A0665.
Step 3: Adenosyl cobyrinate hexaamide => Adenosyl cobinamide. ATP + Adenosyl cobyrinate hexaamide + (R)-1-Aminopropan-2-ol <=> ADP + Orthophosphate + Adenosyl cobinamide (R07302, EC 6.3.1.10). Catalysed by cobalamin biosynthesis protein CobC: Reut_A0662; adenosylcobinamide-phosphate synthase: Reut_A0663, Reut_A0903.
Step 4: Adenosyl cobinamide => Adenosyl cobinamide phosphate. Adenosyl cobinamide + ATP <=> Adenosyl cobinamide phosphate + ADP (R05221, EC 2.7.1.156). Catalysed by adenosylcobinamide kinase / adenosylcobinamide-phosphate guanylyltransferase: Reut_A0664. Alternatively: Adenosyl cobinamide + GTP <=> Adenosyl cobinamide phosphate + GDP (R06558, EC 2.7.1.156). Catalysed by adenosylcobinamide kinase / adenosylcobinamide-phosphate guanylyltransferase: Reut_A0664.
* Alternative to steps 3-4: Adenosyl cobyrinate hexaamide => Adenosyl cobinamide phosphate. Adenosyl cobyrinate hexaamide + D-1-Aminopropan-2-ol O-phosphate + ATP <=> Adenosyl cobinamide phosphate + ADP + Orthophosphate (R06529, EC 6.3.1.10). Catalysed by cobalamin biosynthesis protein CobC: Reut_A0662; adenosylcobinamide-phosphate synthase: Reut_A0663, Reut_A0903.
Step 5: Adenosyl cobinamide phosphate => Adenosine-GDP-cobinamide. Adenosyl cobinamide phosphate + GTP <=> Adenosine-GDP-cobinamide + Diphosphate (R05222, EC 2.7.7.62). Catalysed by adenosylcobinamide kinase / adenosylcobinamide-phosphate guanylyltransferase: Reut_A0664.
Step 6: New starting compound: Dimethylbenzimidazole => N1-(5-Phospho-alpha-D-ribosyl)-5,6-dimethylbenzimidazole. Nicotinate D-ribonucleotide + Dimethylbenzimidazole <=> Nicotinate + N1-(5-Phospho-alpha-D-ribosyl)-5,6-dimethylbenzimidazole + H+ (R04148, EC 2.4.2.21). Catalysed by nicotinate-nucleotide--dimethylbenzimidazole phosphoribosyltransferase: Reut_A0658.
Step 7: N1-(5-Phospho-alpha-D-ribosyl)-5,6-dimethylbenzimidazole => alpha-Ribazole. N1-(5-Phospho-alpha-D-ribosyl)-5,6-dimethylbenzimidazole + H2O <=> alpha-Ribazole + Orthophosphate (R04594, EC 3.1.3.73). Catalysed by alpha-ribazole phosphatase: Reut_A0660.
Step 8: Adenosine-GDP-cobinamide + alpha-Ribazole => Cobamide coenzyme. Cobamide coenzyme + GMP <=> Adenosine-GDP-cobinamide + alpha-Ribazole (R05223, EC 2.7.8.26). Catalysed by adenosylcobinamide-GDP ribazoletransferase: Reut_A0659.

[Further reactions]
* Uroporphyrinogen III => Precorrin 2. 2 S-Adenosyl-L-methionine + Uroporphyrinogen III <=> 2 S-Adenosyl-L-homocysteine + Precorrin 2 (R03194, EC 2.1.1.107). Catalysed by uroporphyrin-III C-methyltransferase: Reut_A2691, Reut_B5019; uroporphyrinogen III methyltransferase / synthase: Reut_A0701.
* Sirohydrochlorin => Cobalt-sirohydrochlorin. Sirohydrochlorin + Cobalt ion <=> Cobalt-sirohydrochlorin + 2 H+ (R05807, EC 4.99.1.3). Catalysed by sirohydrochlorin cobaltochelatase: Reut_A2686.
* Hydrogenobyrinate a,c diamide => Cob(II)yrinate a,c diamide. Hydrogenobyrinate a,c diamide + Cobalt ion + ATP + H2O <=> Cob(II)yrinate a,c diamide + Orthophosphate + ADP + H+ (R05227, EC 6.6.1.2). Catalysed by cobaltochelatase CobS: Reut_B3755; cobaltochelatase CobT: Reut_B3756.
* Coproporphyrin III => Fe-coproporphyrin III. Fe-coproporphyrin III + 2 H+ <=> Coproporphyrin III + Fe2+ (R11329, EC 4.99.1.9). Catalysed by protoporphyrin/coproporphyrin ferrochelatase: Reut_A1037.
* Siroheme => 12,18-Didecarboxysiroheme. Siroheme <=> 12,18-Didecarboxysiroheme + 2 CO2 (R12000, EC 4.1.1.111). Catalysed by siroheme decarboxylase: Reut_B5014, Reut_B5015, Reut_B5016.
* Cob(I)yrinate a,c diamide => Adenosyl cobyrinate a,c diamide. Cob(I)yrinate a,c diamide + ATP <=> Adenosyl cobyrinate a,c diamide + Triphosphate (R05220, EC 2.5.1.17). Catalysed by cob(I)alamin adenosyltransferase: Reut_A2786; cob(I)alamin adenosyltransferase: Reut_A0657.
* Uroporphyrinogen I => Coproporphyrinogen I. Uroporphyrinogen I <=> Coproporphyrinogen I + 4 CO2 (R04972, EC 4.1.1.37). Catalysed by uroporphyrinogen decarboxylase: Reut_A3342, Reut_B5441.
* Fe2+ => Fe3+. Oxygen + 4 Fe2+ + 4 H+ <=> 4 Fe3+ + 2 H2O (R00078, EC 1.16.3.1). Catalysed by bacterioferritin: Reut_A0243, Reut_A0299, Reut_A1742, Reut_A2901.
* Heme => Heme O. Heme + H2O + trans,trans-Farnesyl diphosphate <=> Heme O + Diphosphate (R07411, EC 2.5.1.141). Catalysed by heme o synthase: Reut_A0323.
* Heme O => Heme A. Heme O + H2O + 2 Acceptor <=> Heme A + 2 Reduced acceptor (R07412, EC 1.17.99.9). Catalysed by heme a synthase: Reut_A0322.
* Dihydro-heme d1 => Heme d1. Dihydro-heme d1 + Acceptor <=> Heme d1 + Reduced acceptor (R12698). Catalysed by dihydro-heme d1 dehydrogenase: Reut_B5018.
* Cob(I)alamin => Cobamide coenzyme. ATP + Cob(I)alamin <=> Triphosphate + Cobamide coenzyme (R01492, EC 2.5.1.17). Catalysed by cob(I)alamin adenosyltransferase: Reut_A2786; cob(I)alamin adenosyltransferase: Reut_A0657.
* Cobinamide => Adenosyl cobinamide. ATP + Cobinamide <=> Triphosphate + Adenosyl cobinamide (R07268, EC 2.5.1.17). Catalysed by cob(I)alamin adenosyltransferase: Reut_A2786; cob(I)alamin adenosyltransferase: Reut_A0657.

This pathway is Porphyrin metabolism - Cupriavidus pinatubonensis JMP134.
KEGG pathway reu00860
Class: Metabolism > Metabolism of cofactors and vitamins

[Modules complete in this genome]
* Heme biosynthesis, plants and bacteria, glutamate => heme (M00121)
* Cobalamin biosynthesis, cobyrinate a,c-diamide => cobalamin (M00122)
